A KEGG organism pathway
Organism: Paenibacillus swuensis (Prokaryotes > Bacteria > Bacilli > Paenibacillus)
Derived from the reference map by orthology, which does not show that the pathway is active here.
Only part of this genome's gene assignments is listed here.

Reaction sequence 1
1. L-Methionine => S-Adenosyl-L-methionine. Orthophosphate + Diphosphate + S-Adenosyl-L-methionine <=> ATP + L-Methionine + H2O (R00177, EC 2.5.1.6). Catalysed by S-adenosylmethionine synthetase: SY83_10925.
2. S-Adenosyl-L-methionine => S-Adenosylmethioninamine. S-Adenosyl-L-methionine + H+ <=> S-Adenosylmethioninamine + CO2 (R00178, EC 4.1.1.50). Catalysed by S-adenosylmethionine decarboxylase: SY83_01900, SY83_13735.
3. S-Adenosylmethioninamine => 5'-Methylthioadenosine. S-Adenosylmethioninamine + Putrescine <=> 5'-Methylthioadenosine + Spermidine (R01920, EC 2.5.1.16). Catalysed by spermidine synthase: SY83_04400, SY83_06010.
4. 5'-Methylthioadenosine => 5-Methylthio-D-ribose. 5'-Methylthioadenosine + H2O <=> Adenine + 5-Methylthio-D-ribose (R01401, EC 3.2.2.9). Catalysed by adenosylhomocysteine nucleosidase: SY83_15455.
5. 5-Methylthio-D-ribose => S-Methyl-5-thio-D-ribose 1-phosphate. ATP + 5-Methylthio-D-ribose <=> ADP + S-Methyl-5-thio-D-ribose 1-phosphate (R04143, EC 2.7.1.100). Catalysed by 5-methylthioribose kinase: mtnK (SY83_21760).
- Alternative to steps 4-5: 5'-Methylthioadenosine => S-Methyl-5-thio-D-ribose 1-phosphate. 5'-Methylthioadenosine + Orthophosphate <=> Adenine + S-Methyl-5-thio-D-ribose 1-phosphate (R01402, EC 2.4.2.28). Catalysed by purine-nucleoside/S-methyl-5'-thioadenosine phosphorylase / adenosine deaminase: SY83_15115.
6. S-Methyl-5-thio-D-ribose 1-phosphate <=> S-Methyl-5-thio-D-ribulose 1-phosphate (R04420, EC 5.3.1.23). Catalysed by methylthioribose-1-phosphate isomerase: mtnA (SY83_21765).
7. S-Methyl-5-thio-D-ribulose 1-phosphate => 2,3-Diketo-5-methylthiopentyl-1-phosphate. S-Methyl-5-thio-D-ribulose 1-phosphate <=> 2,3-Diketo-5-methylthiopentyl-1-phosphate + H2O (R07392, EC 4.2.1.109). Catalysed by methylthioribulose-1-phosphate dehydratase: SY83_18325.
8. 2,3-Diketo-5-methylthiopentyl-1-phosphate <=> 2-Hydroxy-3-keto-5-methylthiopentenyl-1-phosphate (R07393, EC 5.3.2.5). Catalysed by 2,3-diketo-5-methylthiopentyl-1-phosphate enolase: mtnW (SY83_18315).
9. 2-Hydroxy-3-keto-5-methylthiopentenyl-1-phosphate => 1,2-Dihydroxy-5-(methylthio)pent-1-en-3-one. 2-Hydroxy-3-keto-5-methylthiopentenyl-1-phosphate + H2O <=> 1,2-Dihydroxy-5-(methylthio)pent-1-en-3-one + Orthophosphate (R07394, EC 3.1.3.87). Catalysed by 2-hydroxy-3-keto-5-methylthiopentenyl-1-phosphate phosphatase: mtnX (SY83_18320).
10. 1,2-Dihydroxy-5-(methylthio)pent-1-en-3-one => 4-Methylthio-2-oxobutanoic acid. 1,2-Dihydroxy-5-(methylthio)pent-1-en-3-one + Oxygen <=> 4-Methylthio-2-oxobutanoic acid + Formate (R07364, EC 1.13.11.54). Catalysed by 1,2-dihydroxy-3-keto-5-methylthiopentene dioxygenase: SY83_17980.
11. 4-Methylthio-2-oxobutanoic acid <=> L-Methionine. L-Glutamine + 4-Methylthio-2-oxobutanoic acid <=> 2-Oxoglutaramate + L-Methionine (R12507, EC 2.6.1.117). Catalysed by L-glutamine---4-(methylsulfanyl)-2-oxobutanoate aminotransferase: SY83_18295.

Reaction sequence 2 (genes listed for only part of it)
1. L-Aspartate => 4-Phospho-L-aspartate. ATP + L-Aspartate <=> ADP + 4-Phospho-L-aspartate (R00480, EC 2.7.2.4). Catalysed by aspartate kinase: SY83_16320, SY83_19315.
2. 4-Phospho-L-aspartate => L-Aspartate 4-semialdehyde. L-Aspartate 4-semialdehyde + Orthophosphate + NADP+ <=> 4-Phospho-L-aspartate + NADPH + H+ (R02291, EC 1.2.1.11). Catalysed by aspartate-semialdehyde dehydrogenase: SY83_16315.
3. L-Aspartate 4-semialdehyde <=> L-Homoserine. L-Homoserine + NAD+ <=> L-Aspartate 4-semialdehyde + NADH + H+ (R01773, EC 1.1.1.3). Catalysed by homoserine dehydrogenase: SY83_13930. Alternatively: L-Homoserine + NADP+ <=> L-Aspartate 4-semialdehyde + NADPH + H+ (R01775, EC 1.1.1.3). Catalysed by homoserine dehydrogenase: SY83_13930.
4. L-Homoserine <=> O-Succinyl-L-homoserine. Succinyl-CoA + L-Homoserine <=> CoA + O-Succinyl-L-homoserine (R01777, EC 2.3.1.46). Catalysed by homoserine O-succinyltransferase/O-acetyltransferase: SY83_22410.
5. O-Succinyl-L-homoserine => L-Cystathionine. O-Succinyl-L-homoserine + L-Cysteine <=> L-Cystathionine + Succinate (R03260, EC 2.5.1.48). Catalysed by cystathionine gamma-synthase: SY83_22405.
6. From the product of step 3: L-Homoserine => O-Phospho-L-homoserine. ATP + L-Homoserine <=> ADP + O-Phospho-L-homoserine (R01771, EC 2.7.1.39). Catalysed by homoserine kinase: SY83_13935.
7. O-Phospho-L-homoserine => L-Cystathionine. Reaction R13363.
8. L-Cystathionine => L-Homocysteine. L-Cystathionine + H2O <=> L-Homocysteine + Ammonia + Pyruvate (R01286, EC 4.4.1.13). Catalysed by cysteine-S-conjugate beta-lyase: SY83_22400.
9. L-Homocysteine => L-Methionine. 5-Methyltetrahydrofolate + L-Homocysteine <=> Tetrahydrofolate + L-Methionine (R00946, EC 2.1.1.13). Catalysed by 5-methyltetrahydrofolate--homocysteine methyltransferase: SY83_17975; methionine synthase / methylenetetrahydrofolate reductase (NADH): SY83_15620. Alternatively: 5-Methyltetrahydropteroyltri-L-glutamate + L-Homocysteine <=> Tetrahydropteroyltri-L-glutamate + L-Methionine (R04405, EC 2.1.1.14). Catalysed by 5-methyltetrahydropteroyltriglutamate--homocysteine methyltransferase: SY83_02620.

Reaction sequence 3
1. L-Serine <=> O-Acetyl-L-serine. L-Serine + Acetyl-CoA <=> O-Acetyl-L-serine + CoA (R00586, EC 2.3.1.30). Catalysed by serine O-acetyltransferase: SY83_11305.
2. O-Acetyl-L-serine + Hydrogen sulfide => L-Cysteine. O-Acetyl-L-serine + Hydrogen sulfide <=> L-Cysteine + Acetate (R00897, EC 2.5.1.47). Catalysed by cysteine synthase: SY83_06380, SY83_22525.

Reaction sequence 4 (genes listed for only part of it)
1. L-Methionine => S-Adenosyl-L-methionine. Reaction R00177 (SY83_10925), as in step 1 of reaction sequence 1.
2. S-Adenosyl-L-methionine => S-Adenosyl-L-homocysteine. S-Adenosyl-L-methionine + DNA cytosine <=> S-Adenosyl-L-homocysteine + 5-Methylcytosine in DNA (R04858, EC 2.1.1.37). Catalysed by DNA (cytosine-5)-methyltransferase 1: SY83_01660.
3. S-Adenosyl-L-homocysteine => L-Homocysteine. S-Adenosyl-L-homocysteine + H2O <=> Adenosine + L-Homocysteine (R00192, EC 3.13.2.1). Catalysed by adenosylhomocysteinase: SY83_14995.
4. L-Serine + L-Homocysteine => L-Cystathionine. Reaction R01290.

Further reactions
- S-Adenosyl-L-homocysteine => S-Ribosyl-L-homocysteine. S-Adenosyl-L-homocysteine + H2O <=> S-Ribosyl-L-homocysteine + Adenine (R00194, EC 3.2.2.9). Catalysed by adenosylhomocysteine nucleosidase: SY83_15455.
- Methanethiol => L-Methionine. O-Acetyl-L-homoserine + Methanethiol <=> L-Methionine + Acetate (R00651, EC 2.5.1.49). Catalysed by O-acetylhomoserine (thiol)-lyase: SY83_21505.
- 5'-Methylthioadenosine => 5'-S-Methyl-5'-thioinosine. 5'-Methylthioadenosine + H2O <=> 5'-S-Methyl-5'-thioinosine + Ammonia (R09660, EC 3.5.4.31). Catalysed by 5-methylthioadenosine/S-adenosylhomocysteine deaminase: SY83_01305, SY83_18375.
- 1,2-Dihydroxy-5-(methylthio)pent-1-en-3-one => 3-(Methylthio)propanoate. 1,2-Dihydroxy-5-(methylthio)pent-1-en-3-one + Oxygen <=> 3-(Methylthio)propanoate + Formate + CO (R07363, EC 1.13.11.53). Catalysed by 1,2-dihydroxy-3-keto-5-methylthiopentene dioxygenase: SY83_17980.
- S-Inosyl-L-homocysteine => S-Adenosyl-L-homocysteine. S-Adenosyl-L-homocysteine + H2O <=> S-Inosyl-L-homocysteine + Ammonia (R00193, EC 3.5.4.28). Catalysed by 5-methylthioadenosine/S-adenosylhomocysteine deaminase: SY83_01305, SY83_18375.
- L-Homoserine => O-Acetyl-L-homoserine. Acetyl-CoA + L-Homoserine <=> CoA + O-Acetyl-L-homoserine (R01776, EC 2.3.1.31). Catalysed by homoserine O-succinyltransferase/O-acetyltransferase: SY83_22410.
- O-Acetyl-L-homoserine => L-Homocysteine. O-Acetyl-L-homoserine + Hydrogen sulfide <=> L-Homocysteine + Acetate (R01287, EC 2.5.1.49). Catalysed by O-acetylhomoserine (thiol)-lyase: SY83_21505.
- O-Acetyl-L-homoserine => L-Homocysteine. O-Acetyl-L-homoserine + Thiosulfate + Thioredoxin + H+ <=> L-Homocysteine + Sulfite + Thioredoxin disulfide + Acetate (R02026). Catalysed by cystathionine gamma-synthase: SY83_22405; O-acetylhomoserine (thiol)-lyase: SY83_21505.
- O-Acetyl-L-homoserine => L-Cystathionine. O-Acetyl-L-homoserine + L-Cysteine <=> L-Cystathionine + Acetate (R03217, EC 2.5.1.48). Catalysed by cystathionine gamma-synthase: SY83_22405.
- O-Succinyl-L-homoserine => 2-Oxobutanoate. O-Succinyl-L-homoserine + H2O <=> 2-Oxobutanoate + Succinate + Ammonia (R00999, EC 2.5.1.48). Catalysed by cystathionine gamma-synthase: SY83_22405.
- 2-Oxobutanoate <=> (S)-2-Aminobutanoate. (S)-2-Aminobutanoate + 2-Oxoglutarate <=> 2-Oxobutanoate + L-Glutamate (R10991, EC 2.6.1.42). Catalysed by branched-chain amino acid aminotransferase: SY83_13945.
- O-Succinyl-L-homoserine => L-Homocysteine. O-Succinyl-L-homoserine + Hydrogen sulfide <=> L-Homocysteine + Succinate (R01288, EC 2.5.1.48). Catalysed by cystathionine gamma-synthase: SY83_22405.
- L-Cysteine <=> Pyruvate. L-Cysteine + H2O <=> Hydrogen sulfide + Pyruvate + Ammonia (R00782, EC 4.4.1.13). Catalysed by cysteine-S-conjugate beta-lyase: SY83_22400.
- Mercaptopyruvate => 3-Mercaptolactate. 3-Mercaptolactate + NAD+ <=> Mercaptopyruvate + NADH + H+ (R03104, EC 1.1.1.27). Catalysed by L-lactate dehydrogenase: SY83_09560.
- Mercaptopyruvate => Pyruvate. Mercaptopyruvate + Thioredoxin <=> Hydrogen sulfide + Pyruvate + Thioredoxin disulfide (R03105, EC 2.8.1.2). Catalysed by thiosulfate/3-mercaptopyruvate sulfurtransferase: SY83_06155.
- L-Cystine => Thiocysteine. L-Cystine + H2O <=> Pyruvate + Ammonia + Thiocysteine (R02408, EC 4.4.1.13). Catalysed by cysteine-S-conjugate beta-lyase: SY83_22400.
- O-Phospho-L-serine <=> 3-Phosphonooxypyruvate. O-Phospho-L-serine + 2-Oxoglutarate <=> 3-Phosphonooxypyruvate + L-Glutamate (R04173, EC 2.6.1.52). Catalysed by phosphoserine aminotransferase: SY83_22280.
- 3-Phosphonooxypyruvate <=> 3-Phospho-D-glycerate. 3-Phospho-D-glycerate + NAD+ <=> 3-Phosphonooxypyruvate + NADH + H+ (R01513, EC 1.1.1.95). Catalysed by D-3-phosphoglycerate dehydrogenase / 2-oxoglutarate reductase: SY83_18760.
- O-Phospho-L-serine => L-Cysteine. O-Phospho-L-serine + Hydrogen sulfide <=> L-Cysteine + Orthophosphate (R07274, EC 2.5.1.47). Catalysed by cysteine synthase: SY83_06380, SY83_22525.
- L-Methionine S-oxide => L-Methionine. L-Methionine + Thioredoxin disulfide + H2O <=> L-Methionine S-oxide + Thioredoxin (R02025, EC 1.8.4.14). Catalysed by L-methionine (R)-S-oxide reductase: SY83_19790.
- (2R)-3-Sulfolactate <=> 3-Sulfopyruvate. (2R)-3-Sulfolactate + NAD+ <=> 3-Sulfopyruvate + NADH + H+ (R07136, EC 1.1.1.37). Catalysed by malate dehydrogenase: SY83_21555.

This pathway is Cysteine and methionine metabolism - Paenibacillus swuensis.
KEGG pathway pswu00270
Class: Metabolism > Amino acid metabolism

Modules complete in this genome
- Cysteine biosynthesis, serine => cysteine (M00021)
- Methionine salvage pathway (M00034)
- Methionine biosynthesis, aspartate => homoserine => methionine (M00017)
